EMBL GEMs Porphyromonas cangingivalis JCM 15983: Pyruvate metabolism
Organism: Porphyromonas cangingivalis JCM 15983
5 reactions and 5 genes.
The model file names no subsystems; reactions are grouped by the subsystem or pathway that their identifiers have in BiGG, VMH, KEGG or MetaCyc, so a group may be only a fragment of its pathway.

- Acetate + ATP <=> Acetyl phosphate + ADP in the cytosol. Acetate kinase (EC 2.7.2.15), encoded by WP_025838728.1.
- Acetyl-CoA + Phosphate <=> Acetyl phosphate + Coenzyme A in the cytosol. Phosphotransacetylase (EC 2.3.1.8), encoded by WP_025838729.1.
- Ethanol + Nicotinamide adenine dinucleotide <=> Acetaldehyde + H+ + Nicotinamide adenine dinucleotide - reduced in the cytosol. Alcohol dehydrogenase (ethanol) (EC 1.1.1.71), encoded by WP_025838074.1.
- Acetaldehyde + Coenzyme A + Nicotinamide adenine dinucleotide <=> Acetyl-CoA + H+ + Nicotinamide adenine dinucleotide - reduced in the cytosol. Acetaldehyde dehydrogenase (acetylating) (EC 1.2.1.10), encoded by WP_025838074.1.
- H+ + Oxaloacetate => CO2 + Pyruvate in the cytosol. Oxaloacetate decarboxylase (EC 4.1.1.3), encoded by WP_025837324.1 and WP_025838663.1.

Genes: WP_025838074.1, WP_025838728.1, WP_025837324.1, WP_025838663.1, WP_025838729.1